Beta oxidation of palmitoyl-CoA to myristoyl-CoA

Organism: Canis familiaris
Source: Reactome R-CFA-77305; GO: fatty acid beta-oxidation (GO:0006635)

Inferred computationally, by protein orthology, from the curated human pathway; names of forms and residue numbers follow that pathway's proteins.

Part of: mitochondrial fatty acid beta-oxidation of saturated fatty acids

Steps in order:

Step 1. palmitoyl-CoA+FAD => trans-Hexadec-2-enoyl-CoA+FADH2
Inputs: H+ + PalmCoA + FAD
Outputs: (E)-hexadec-2-enoyl-CoA + FADH2
Location: mitochondrial matrix
Catalyst: ACADVL dimer, acyl-CoA dehydrogenase activity (EC 1.3.99.3)
Where:
  PalmCoA = palmitoyl-CoA(4-)
  ACADVL dimer = complex of 4 ACADVL
Evidence (PubMed): 13295225, 1540149
Leads to: step 2
Leads on, in another pathway, to: Reducing equivalents from beta-oxidation of fatty acids transfer to ETF (in Respiratory electron transport)

Step 2. (2E)-hexadecenoyl-CoA + H2O => (3S)-hydroxyhexadecanoyl-CoA
Inputs: (E)-hexadec-2-enoyl-CoA + H2O
Outputs: (S)-3-hydroxypalmitoyl-CoA
Location: mitochondrial matrix
Catalyst: Trifunctional Protein, enoyl-CoA hydratase activity (EC 4.2.1.17)
Where:
  Trifunctional Protein = complex of 2 HADHA, 2 HADHB
Evidence (PubMed): 1550553
Leads to: step 3

Step 3. (S)-3-Hydroxyhexadecanoyl-CoA+NAD => 3-Oxopalmitoyl-CoA+NADH+H
Inputs: (S)-3-hydroxypalmitoyl-CoA + NAD
Outputs: H+ + 3-Oxopalmitoyl-CoA + NADH
Location: mitochondrial matrix
Catalyst: Trifunctional Protein, (3S)-3-hydroxyacyl-CoA dehydrogenase (NAD+) activity (EC 1.1.1.35)
Evidence (PubMed): 1550553
Leads to: step 4
Leads on, in another pathway, to: NADH enters the respiratory chain at Complex I (in Respiratory electron transport)

Step 4. 3-Oxopalmitoyl-CoA+CoA-SH => myristoyl-CoA+acetyl-CoA
Inputs: CoA + 3-Oxopalmitoyl-CoA
Outputs: Ac-CoA + MYS-CoA
Location: mitochondrial matrix
Catalyst: Trifunctional Protein, acetyl-CoA C-acyltransferase activity (EC 2.3.1.16)
Where:
  CoA = coenzyme A(4-)
  Ac-CoA = acetyl-CoA(4-)
  MYS-CoA = myristoyl-CoA(4-)
Evidence (PubMed): 1550553
Leads on, in another pathway, to: myristoyl-CoA+FAD => trans-tetradec-2-enoyl-CoA+FADH2 (in Beta oxidation of myristoyl-CoA to lauroyl-CoA)

Genes (3): ACADVL, HADHA, HADHB